# Limosilactobacillus fermentum PC76

Carbohydrate-active enzymes of this genome, by CAZy family (locus or protein name [GenBank protein]).
Taxonomy ID: 1613
Lineage: cellular organisms; Bacteria; Bacillati; Bacillota; Bacilli; Lactobacillales; Lactobacillaceae; Limosilactobacillus
Glycoside Hydrolases (GH) in 12 proteins; GlycosylTransferases (GT) in 19 proteins; Carbohydrate-Binding Modules (CBM) in 5 proteins

GH2 (2): PE049_07770 [WNY94576.1]; PE049_01455 [WNY95167.1]
GH25 (1): PE049_07835 [WNY94584.1]
GH32 (1): PE049_08505 [WNY94695.1]
GH36 (1): PE049_09560 [WNY94879.1]
GH73 (5): PE049_06970 [WNY94442.1]; PE049_07420 [WNY94513.1]; PE049_08670 (fragment) [WNY94722.1]; PE049_07925 [WNY94602.1]; PE049_07380 [WNY94508.1]
GH73+CBM50+CBM50+CBM50+CBM50+CBM50 (1): PE049_09715 [WNY94909.1]
GH78 (1): PE049_08850 [WNY94755.1]
GT2 (4): PE049_05975 [WNY94263.1]; PE049_07345 [WNY94501.1]; PE049_07370 [WNY94506.1]; PE049_07360 [WNY94504.1]
GT4 (7): PE049_00595 [WNY95035.1]; PE049_07245 [WNY94481.1]; PE049_00305 (Asp1) [WNY94986.1]; PE049_00300 [WNY94985.1]; PE049_00605 [WNY95037.1]; PE049_00565 [WNY95029.1]; PE049_07250 [WNY94482.1]
GT28 (1): PE049_03245 (MurG) [WNY95472.1]
GT51 (2): PE049_06895 [WNY94428.1]; PE049_06050 [WNY94274.1]
GT111 (1): PE049_07450 [WNY94519.1]
GT113 (1): PE049_07350 [WNY94502.1]
GT119 (2): PE049_03390 [WNY95499.1]; PE049_02525 [WNY95360.1]
GT125 (1): PE049_07445 [WNY94518.1]
CBM50 (4): PE049_07110 [WNY94468.1]; PE049_02630 [WNY95381.1]; PE049_02190 [WNY95305.1]; PE049_02935 [WNY95435.1]